MapMan bin: RNA biosynthesis > transcriptional regulation > transcription factor (bHLH)
Species: Ceratophyllum demersum
Database: MapMan bin assignment (PLAZA 5.0)
Identifier: 15.5.30
Parent bin: RNA biosynthesis > transcriptional regulation

Genes assigned to this bin (173):
CDE01G0042, CDE01G0138, CDE01G0163, CDE01G0345, CDE01G0595, CDE01G0740, CDE01G0783, CDE02G0035, CDE02G0264, CDE02G0492, CDE02G0697, CDE02G0699, CDE02G0737, CDE02G0838, CDE02G0872, CDE02G0907, CDE02G0925, CDE02G1081, CDE02G1113, CDE02G1155, CDE02G1159, CDE02G1217, CDE02G1288, CDE02G1300, CDE02G1348,
CDE02G1859, CDE02G2251, CDE02G2363, CDE02G2384, CDE02G2403, CDE02G3333, CDE02G3441, CDE02G3637, CDE02G4020, CDE02G4037, CDE02G4090, CDE02G4468, CDE02G4772, CDE02G4788, CDE03G0187, CDE03G0230, CDE03G0246, CDE03G0310, CDE03G0391, CDE03G0447, CDE04G0049, CDE04G0142, CDE04G0256, CDE04G0530, CDE04G0617,
CDE04G0795, CDE04G0891, CDE04G0990, CDE04G1032, CDE04G1129, CDE04G1465, CDE04G1468, CDE04G1494, CDE04G1631, CDE04G2019, CDE04G2033, CDE04G2215, CDE04G2290, CDE04G2513, CDE04G3135, CDE05G0196, CDE05G0260, CDE05G0261, CDE05G0368, CDE05G0451, CDE05G0630, CDE05G0833, CDE05G0990, CDE05G1022, CDE05G1103,
CDE05G1138, CDE05G1372, CDE05G1450, CDE05G1486, CDE05G1665, CDE05G1856, CDE05G2176, CDE05G2306, CDE05G2414, CDE05G2543, CDE05G2553, CDE05G3207, CDE05G3211, CDE05G3234, CDE05G3467, CDE05G3690, CDE06G0060, CDE06G0170, CDE06G0337, CDE06G0686, CDE06G0859, CDE06G0936, CDE06G0952, CDE06G1308, CDE06G1362,
CDE06G1529, CDE06G1570, CDE06G1781, CDE06G1891, CDE06G2069, CDE06G2149, CDE06G2328, CDE06G2535, CDE06G2734, CDE07G0196, CDE07G0313, CDE07G0431, CDE07G0882, CDE07G1178, CDE07G1270, CDE07G1804, CDE07G1862, CDE07G1874, CDE07G2019, CDE08G0061, CDE08G0183, CDE08G0184, CDE08G0227, CDE08G0254, CDE08G0311,
CDE08G0411, CDE08G0528, CDE08G0583, CDE08G0737, CDE08G0841, CDE08G0857, CDE08G0911, CDE08G0998, CDE08G1255, CDE08G1447, CDE09G0153, CDE09G0270, CDE09G0480, CDE09G0621, CDE09G0798, CDE09G0972, CDE09G1135, CDE09G1261, CDE09G1293, CDE09G1347, CDE09G1368, CDE09G1436, CDE10G0216, CDE10G0329, CDE10G0396,
CDE10G0498, CDE10G0632, CDE10G0699, CDE10G0928, CDE10G1022, CDE10G1158, CDE11G0094, CDE11G0407, CDE11G0436, CDE11G0720, CDE11G0905, CDE11G0949, CDE11G0990, CDE11G1155, CDE12G0103, CDE12G0138, CDE12G0280, CDE12G0382, CDE12G0405, CDE12G0594, CDE12G0608, CDE12G0669, CDE12G0719
